Glycogen biosynthesis in Nocardioides jejuensis

Class: Glycan biosynthesis. Proteins placed by automatic annotation (unreviewed entries).

Member: glucose-1-phosphate adenylyltransferase (EC 2.7.7.27). Genes: glgC (EPD65_11455, A0A4R1BYL6)
  alpha-D-glucose 1-phosphate + ATP + H(+) = ADP-alpha-D-glucose + diphosphate [RHEA:12120]
Member: maltokinase (EC 2.7.1.175). Genes: EPD65_00480 (A0A4R1CKV7)
  D-maltose + ATP = alpha-maltose 1-phosphate + ADP + H(+) [RHEA:31915]
Other members. Genes: glgB (EPD65_11450, A0A4R1BYP0)
